A KEGG organism pathway
Organism: Parageobacillus thermoglucosidasius C56-YS93 (Prokaryotes > Bacteria > Bacilli > Parageobacillus)
Projected from a reference pathway through KEGG orthologs, so not all of it need apply to this organism.

## Reaction sequence 1 (genes listed for only part of it)
1) L-Glutamate => 4-Aminobutanoate. Reaction R00261. No gene is listed for this step.
2) 4-Aminobutanoate <=> Succinate semialdehyde. 4-Aminobutanoate + 2-Oxoglutarate <=> Succinate semialdehyde + L-Glutamate (R01648, EC 2.6.1.19). Catalysed by 4-aminobutyrate aminotransferase: Geoth_2290; 4-aminobutyrate aminotransferase / (S)-3-amino-2-methylpropionate transaminase / 5-aminovalerate transaminase: Geoth_2292.
3) Succinate semialdehyde => Succinate. Succinate semialdehyde + NAD+ + H2O <=> Succinate + NADH + H+ (R00713, EC 1.2.1.16). Catalysed by succinate-semialdehyde dehydrogenase / glutarate-semialdehyde dehydrogenase: Geoth_3496. Alternatively: Succinate semialdehyde + NADP+ + H2O <=> Succinate + NADPH + H+ (R00714, EC 1.2.1.16, 1.2.1.79). Catalysed by succinate-semialdehyde dehydrogenase / glutarate-semialdehyde dehydrogenase: Geoth_3496.

## Further reactions
* Acetyl-CoA <=> Acetoacetyl-CoA. 2 Acetyl-CoA <=> CoA + Acetoacetyl-CoA (R00238, EC 2.3.1.9). Catalysed by acetyl-CoA C-acetyltransferase: Geoth_2345, Geoth_3844.
* (S)-3-Hydroxy-3-methylglutaryl-CoA => Acetoacetate + Acetyl-CoA. (S)-3-Hydroxy-3-methylglutaryl-CoA <=> Acetyl-CoA + Acetoacetate (R01360, EC 4.1.3.4). Catalysed by hydroxymethylglutaryl-CoA lyase: Geoth_1784.
* Acetoacetate => Acetoacetyl-CoA. ATP + Acetoacetate + CoA <=> AMP + Diphosphate + Acetoacetyl-CoA (R01357, EC 6.2.1.16). Catalysed by acetoacetyl-CoA synthetase: Geoth_1637.
* Propan-2-ol <=> Acetone. Propan-2-ol + NAD+ <=> Acetone + NADH + H+ (R10703, EC 1.1.1.-). Catalysed by alcohol dehydrogenase: Geoth_3237.
* Methyl acetate => Methanol. Methyl acetate + H2O <=> Acetate + Methanol (R10705, EC 3.1.1.114). Catalysed by methyl acetate hydrolase: Geoth_3215.
* Succinate <=> Fumarate. Quinone + Succinate <=> Hydroquinone + Fumarate (R02164, EC 1.3.5.1). Catalysed by succinate dehydrogenase flavoprotein subunit: Geoth_0969; succinate dehydrogenase iron-sulfur subunit: Geoth_0970; succinate dehydrogenase cytochrome b subunit: Geoth_0968.
* (R)-Malate <=> Pyruvate. (R)-Malate + NAD+ <=> Pyruvate + CO2 + NADH + H+ (R00215, EC 1.1.1.83). Catalysed by tartrate dehydrogenase/decarboxylase / D-malate dehydrogenase: Geoth_3881.
* Pyruvate => Acetyl-CoA. Acetyl-CoA + Formate <=> CoA + Pyruvate (R00212, EC 2.3.1.54). Catalysed by formate C-acetyltransferase: Geoth_3895.
* Pyruvate => (S)-2-Acetolactate. (S)-2-Acetolactate + CO2 <=> 2 Pyruvate (R00226, EC 2.2.1.6). Catalysed by acetolactate synthase I/II/III large subunit: Geoth_0979, Geoth_3495; acetolactate synthase I/III small subunit: Geoth_0980.
* (R)-Acetoin <=> (R,R)-Butane-2,3-diol. (R,R)-Butane-2,3-diol + NAD+ <=> (R)-Acetoin + NADH + H+ (R02946, EC 1.1.1.4). Catalysed by (R,R)-butanediol dehydrogenase / meso-butanediol dehydrogenase / diacetyl reductase: Geoth_3827.
* Diacetyl => (R)-Acetoin. (R)-Acetoin + NAD+ <=> Diacetyl + NADH + H+ (R02855, EC 1.1.1.303). Catalysed by (R,R)-butanediol dehydrogenase / meso-butanediol dehydrogenase / diacetyl reductase: Geoth_3827.
* Pyruvate => Acetyl-CoA. 2 Reduced ferredoxin + Acetyl-CoA + CO2 + 2 H+ <=> 2 Oxidized ferredoxin + Pyruvate + CoA (R01196, EC 1.2.7.11). Catalysed by 2-oxoglutarate/2-oxoacid ferredoxin oxidoreductase subunit alpha: Geoth_2619; 2-oxoglutarate/2-oxoacid ferredoxin oxidoreductase subunit beta: Geoth_2618.
* Butanal => Butanoyl-CoA. Butanal + CoA + NAD+ <=> Butanoyl-CoA + NADH + H+ (R01172, EC 1.2.1.10). Catalysed by acetaldehyde dehydrogenase (acetylating): Geoth_3234; acetaldehyde dehydrogenase / alcohol dehydrogenase: Geoth_3897; acetaldehyde dehydrogenase: Geoth_1678, Geoth_1948.
* Butanoyl-CoA <=> Butanoylphosphate. Butanoyl-CoA + Orthophosphate <=> CoA + Butanoylphosphate (R01174, EC 2.3.1.19). Catalysed by phosphate butyryltransferase: Geoth_1304.
* Butanoyl-CoA => Crotonoyl-CoA. Butanoyl-CoA + FAD <=> FADH2 + Crotonoyl-CoA (R01175, EC 1.3.8.1). Catalysed by butyryl-CoA dehydrogenase: Geoth_3841.
* Butanoic acid <=> Butanoylphosphate. ATP + Butanoic acid <=> ADP + Butanoylphosphate (R01688, EC 2.7.2.7). Catalysed by butyrate kinase: Geoth_1306.
* Crotonoyl-CoA <=> (S)-3-Hydroxybutanoyl-CoA. (S)-3-Hydroxybutanoyl-CoA <=> Crotonoyl-CoA + H2O (R03026, EC 4.2.1.150, 4.2.1.17). Catalysed by enoyl-CoA hydratase: Geoth_1581; short-chain-enoyl-CoA hydratase: Geoth_1586, Geoth_1785.
* (S)-3-Hydroxybutanoyl-CoA <=> Acetoacetyl-CoA. (S)-3-Hydroxybutanoyl-CoA + NAD+ <=> Acetoacetyl-CoA + NADH + H+ (R01975, EC 1.1.1.35). Catalysed by 3-hydroxyacyl-CoA dehydrogenase: Geoth_0560.
* (S)-3-Hydroxybutanoyl-CoA <=> Acetoacetyl-CoA. (S)-3-Hydroxybutanoyl-CoA + NADP+ <=> Acetoacetyl-CoA + NADPH + H+ (R01976, EC 1.1.1.157). Catalysed by 3-hydroxybutyryl-CoA dehydrogenase: Geoth_1584, Geoth_2347, Geoth_2578, Geoth_3843.
* (R)-3-Hydroxybutanoyl-CoA <=> Crotonoyl-CoA. (R)-3-Hydroxybutanoyl-CoA <=> Crotonoyl-CoA + H2O (R03027, EC 4.2.1.55). Catalysed by 3-hydroxybutyryl-CoA dehydratase: Geoth_2222.
* Succinyl-CoA <=> Succinate. Succinyl-CoA + Acetate <=> Acetyl-CoA + Succinate (R10343, EC 2.8.3.18). Catalysed by succinyl-CoA:acetate CoA-transferase: Geoth_3395.
* meso-2,3-Butanediol <=> (S)-Acetoin. meso-2,3-Butanediol + NAD+ <=> (S)-Acetoin + NADH + H+ (R10504, EC 1.1.1.-). Catalysed by (R,R)-butanediol dehydrogenase / meso-butanediol dehydrogenase / diacetyl reductase: Geoth_3827.

Name of this pathway: Butanoate metabolism - Parageobacillus thermoglucosidasius C56-YS93
KEGG pathway gth00650
Class: Metabolism > Carbohydrate metabolism
